# split hand-foot malformation 4

Organism: Mus musculus
Source: Rat Genome Database disease ontology annotations
Evidence codes: ISO sequence orthology

A split-hand/foot malformation that has material basis in heterozygous mutation in the TP63 gene on chromosome 3q28.

Genes annotated directly (1):
- Trp63 (transformation related protein 63): ISO from OMIM; ISO from ClinVar PMID:10535733; ISO PMID:11462173; 2 more

Identifier: DOID:0090023
Synonyms: SHFM4
Parent terms: is a autosomal dominant disease; is a split hand-foot malformation
